# Cellular respiration > oxidative phosphorylation > cytochrome c reductase complex > component QCR9

Organism: Spirodela polyrhiza
Source: MapMan bin assignment (PLAZA 5.0)

Genes assigned to this bin (1):
- Spipo0G0003300

Identifier: 2.4.3.8
Parent bin: Cellular respiration > oxidative phosphorylation > cytochrome c reductase complex
